Peptidyl-diphthamide biosynthesis in Xylaria hypoxylon

Class: Protein modification. Proteins placed by automatic annotation (unreviewed entries).

Member: 2-(3-amino-3-carboxypropyl)histidine synthase (EC 2.5.1.108). Genes: E0Z10_g4527 (A0A4Z0YWC9)
  L-histidyl-[translation elongation factor 2] + S-adenosyl-L-methionine = 2-[(3S)-amino-3-carboxypropyl]-L-histidyl-[translation elongation factor 2] + S-methyl-5'-thioadenosine + H(+) [RHEA:36783]
Member: diphthine methyl ester synthase (EC 2.1.1.314). Genes: E0Z10_g10024 (A0A4Z0YHK2)
  2-[(3S)-amino-3-carboxypropyl]-L-histidyl-[translation elongation factor 2] + 4 S-adenosyl-L-methionine = diphthine methyl ester-[translation elongation factor 2] + 4 S-adenosyl-L-homocysteine + 3 H(+) [RHEA:42652]
Member. Genes: E0Z10_g7366 (A0A4Z0YN14)
  2 [3Fe-4S](0)-[protein] + 2 Fe(2+)-[Dph3] + NADH = 2 [4Fe-4S](1+)-[protein] + 2 [Dph3] + NAD(+) + H(+) [RHEA:71239]
  [3Fe-4S](1+)-[protein] + Fe(2+)-[Dph3] = [3Fe-4S](0)-[protein] + Fe(3+)-[Dph3] [RHEA:71235]
Other members. Genes: E0Z10_g470 (A0A4Z0Z7R2)
